Cell cycle organisation > cytokinesis > phragmoplast microtubule organization > microtubule-associated protein (MAP65-3)
Quercus lobata, MapMan bin assignment (PLAZA 5.0)

Identifier: 13.4.3.5
Parent bin: Cell cycle organisation > cytokinesis > phragmoplast microtubule organization

Genes assigned to this bin (2):
- MAP65-4 (microtubule-associated protein 65-4)
- PLE (Microtubule associated protein (MAP65/ASE1) family protein)
